FAD biosynthesis in Methanobrevibacter woesei

Class: Cofactor biosynthesis. Proteins placed by automatic annotation (unreviewed entries).

Sub-pathway: FAD from FMN
Step 1 of 1: FAD synthase (EC 2.7.7.2). Genes: hldE (MBBWO_03570, A0A2U1S8U0)
  FMN + ATP + H(+) = FAD + diphosphate [RHEA:17237]
